EMBL GEMs Actinomadura latina NBRC 106108: Nucleotide Salvage Pathway
Organism: Actinomadura latina NBRC 106108
107 reactions and 68 genes.
The model file names no subsystems; reactions are grouped by the subsystem or pathway that their identifiers have in BiGG, VMH, KEGG or MetaCyc, so a group may be only a fragment of its pathway.

- 2',3'-Cyclic UMP + H2O -> 3'-UMP + H+ in the periplasm. 2',3'-cyclic-nucleotide phosphodiesterase (UMP) (periplasm) (EC 3.1.4.16), encoded by WP_067633935.1.
- 3'-UMP + H2O -> Phosphate + Uridine in the periplasm. 3'-nucleotidase (UMP) (periplasm) (EC 3.1.3.6), encoded by WP_067633935.1.
- 2',3'-Cyclic CMP + H2O -> 3'-cmp + H+ in the periplasm. 2',3'-cyclic-nucleotide phosphodiesterase (CMP) (periplasm) (EC 3.1.4.16), encoded by WP_067633935.1.
- 3'-cmp + H2O -> Cytidine + Phosphate in the periplasm. 3'-nucleotidase (CMP) (periplasm) (EC 3.1.3.6), encoded by WP_067633935.1.
- 2',3'-Cyclic AMP + H2O -> 3'-AMP + H+ in the periplasm. 2',3'-cyclic-nucleotide phosphodiesterase (AMP) (periplasm) (EC 3.1.4.16), encoded by WP_067633935.1.
- 3'-AMP + H2O -> Adenosine + Phosphate in the periplasm. 3'-nucleotidase (AMP) (periplasm) (EC 3.1.3.6), encoded by WP_067633935.1.
- 2',3'-Cyclic GMP + H2O -> 3'-GMP + H+ in the periplasm. 2',3'-cyclic-nucleotide phosphodiesterase (GMP) (periplasm) (EC 3.1.4.16), encoded by WP_067633935.1.
- 3'-GMP + H2O -> Guanosine + Phosphate in the periplasm. 3'-nucleotidase (GMP) (periplasm) (EC 3.1.3.6), encoded by WP_067633935.1.
- AMP + ATP <-> 2 ADP in the cytosol. Adenylate kinase (EC 2.7.4.3), encoded by WP_067629428.1 or WP_067639520.1.
- AMP + GTP <-> ADP + GDP in the cytosol. Adentylate kinase (GTP) (EC 2.7.4.4), encoded by WP_067629428.1 or WP_067639520.1.
- ATP -> CAMP + Diphosphate in the cytosol. Adenylate cyclase (EC 4.6.1.1), encoded by WP_067627928.1 or WP_067634177.1 or WP_083945788.1 or WP_083945882.1 or (WP_067638765.1 and WP_083946489.1).
- CAMP + H2O -> AMP + H+ in the cytosol. 3',5'-cyclic-nucleotide phosphodiesterase (EC 3.1.4.53), encoded by WP_067629434.1.
- ADPribose + H2O -> AMP + 2 H+ + Alpha-D-Ribose 5-phosphate in the cytosol. ADPribose diphosphatase (EC 3.6.1.13), encoded by WP_067628642.1 or WP_067632791.1 or WP_067633158.1 or WP_067635944.1 or WP_067640430.1 or WP_067640765.1 or WP_083946317.1.
- 2 ATP + H+ -> P1,P4-Bis(5'-adenosyl) tetraphosphate + Diphosphate in the cytosol. Ap4A synthetase (EC 2.7.7), encoded by WP_083945896.1.
- P1,P4-Bis(5'-adenosyl) tetraphosphate + H2O -> 2 ADP + 2 H+ in the cytosol. Ap4A hydrolase (EC 3.6.1.41), encoded by WP_067632099.1 or WP_083946773.1.
- ATP + H+ + H2O -> ITP + Ammonium in the cytosol. ATP amine hydrolysis (spontaneous) (EC 3.5.4.18), spontaneous (no gene).
- AMP + ITP <-> ADP + IDP in the cytosol. Adentylate kinase (ITP), encoded by WP_067629428.1 or WP_067639520.1.
- H2O + ITP -> H+ + IDP + Phosphate in the cytosol. Nucleoside-triphosphatase (ITP) (EC 3.6.1.5), encoded by WP_067633364.1.
- H2O + ITP -> H+ + IMP + Diphosphate in the cytosol. Nucleoside triphosphate pyrophosphorylase (itp) (EC 3.6.1.8), encoded by WP_067635016.1.
- Cytosine + H+ + H2O -> Ammonium + Uracil in the cytosol. Cytosine deaminase (EC 3.5.4.1), encoded by WP_067630009.1.
- 5-Phospho-alpha-D-ribose 1-diphosphate + Uracil -> Diphosphate + UMP in the cytosol. Uracil phosphoribosyltransferase (EC 2.4.2.9), encoded by WP_067630011.1 or WP_067631366.1.
- H2O + UMP -> Phosphate + Uridine in the cytosol. 5'-nucleotidase (UMP) (EC 3.1.3.5), encoded by WP_067633935.1 or WP_067640932.1 or WP_083946910.1.
- ATP + UMP <-> ADP + UDP in the cytosol. UMP kinase (EC 2.7.4.4), encoded by WP_067632369.1 or WP_083946285.1.
- ATP + CMP <-> ADP + CDP in the cytosol. Cytidylate kinase (CMP) (EC 2.7.4.25), encoded by WP_067632369.1.
- ATP + CDP <-> ADP + CTP in the cytosol. Nucleoside-diphosphate kinase (ATP:CDP) (EC 2.7.4.6), encoded by WP_067639520.1 or WP_067640964.1.
- CTP + H2O -> CDP + H+ + Phosphate in the cytosol. Nucleoside-triphosphatase (CTP) (EC 3.6.1.5), encoded by WP_067633364.1.
- CDP + H+ + Phosphoenolpyruvate -> CTP + Pyruvate in the cytosol. Pyruvate kinase(4) (EC 2.7.1.40), encoded by WP_067630682.1.
- CTP + H2O -> CMP + H+ + Diphosphate in the cytosol. Nucleoside triphosphate pyrophosphorylase (ctp) (EC 3.6.1.8), encoded by WP_067632668.1 or WP_067632791.1 or WP_067633158.1 or WP_067639258.1.
- CDP + Reduced thioredoxin -> DCDP + H2O + Oxidized thioredoxin in the cytosol. Ribonucleoside-diphosphate reductase (CDP) (EC 1.17.4.1), encoded by WP_067628749.1 or WP_067636065.1 or WP_067638684.1.
- ATP + DCMP <-> ADP + DCDP in the cytosol. Cytidylate kinase (dCMP) (EC 2.7.4.25), encoded by WP_067632369.1.
- ATP + DCDP <-> ADP + DCTP in the cytosol. Nucleoside-diphosphate kinase (ATP:dCDP) (EC 2.7.4.6), encoded by WP_067639520.1 or WP_067640964.1.
- DCTP + H+ + H2O -> DUTP + Ammonium in the cytosol. DCTP deaminase (EC 3.5.4.13), encoded by WP_067641116.1.
- DUTP + H2O -> DUMP + H+ + Diphosphate in the cytosol. DUTP diphosphatase (EC 3.6.1.23), encoded by WP_067632668.1 or WP_067636429.1.
- DUMP + H2O -> Deoxyuridine + Phosphate in the cytosol. 5'-nucleotidase (dUMP) (EC 3.1.3.89), encoded by WP_067633935.1 or WP_067640932.1 or WP_083946910.1.
- ATP + Deoxyuridine -> ADP + DUMP + H+ in the cytosol. Deoxyuridine kinase (ATP:Deoxyuridine) (EC 2.7.1.21), no gene assigned.
- DUMP + 5,10-Methylenetetrahydrofolate -> 7,8-Dihydrofolate + DTMP in the cytosol. Thymidylate synthase (EC 2.1.1.45), encoded by WP_067635173.1.
- ATP + DTMP <-> ADP + DTDP in the cytosol. DTMP kinase (EC 2.7.4.9), encoded by WP_083945886.1.
- ATP + DTDP <-> ADP + DTTP in the cytosol. Nucleoside-diphosphate kinase (ATP:dTDP) (EC 2.7.4.6), encoded by WP_067639520.1 or WP_067640964.1.
- DTTP + H2O -> DTMP + H+ + Diphosphate in the cytosol. Nucleoside triphosphate pyrophosphorylase (dttp) (EC 3.6.1.19), encoded by WP_067632668.1.
- DTMP + H2O -> Phosphate + Thymidine in the cytosol. 5'-nucleotidase (dTMP) (EC 3.1.3.89), encoded by WP_067633935.1 or WP_067640932.1 or WP_083946910.1.
- ATP + Thymidine -> ADP + DTMP + H+ in the cytosol. Thymidine kinase (ATP:thymidine) (EC 2.7.1.21), no gene assigned.
- Phosphate + Thymidine <-> 2-Deoxy-D-ribose 1-phosphate + Thymine in the cytosol. Thymidine phosphorylase (EC 2.4.2.4), encoded by WP_067629696.1.
- Deoxyadenosine + Phosphate <-> 2-Deoxy-D-ribose 1-phosphate + Adenine in the cytosol. Purine-nucleoside phosphorylase (Deoxyadenosine) (EC 2.4.2.1), encoded by WP_067629780.1.
- Deoxyguanosine + Phosphate <-> 2-Deoxy-D-ribose 1-phosphate + Guanine in the cytosol. Purine-nucleoside phosphorylase (Deoxyguanosine) (EC 2.4.2.4), encoded by WP_067629780.1.
- Deoxyinosine + Phosphate <-> 2-Deoxy-D-ribose 1-phosphate + Hypoxanthine in the cytosol. Purine-nucleoside phosphorylase (Deoxyinosine) (EC 2.4.2.4), encoded by WP_067629780.1.
- H2O + Hypoxanthine + NAD+ -> H+ + NADH + Xanthine in the cytosol. Hypoxanthine dehydrogenase (EC 1.17.1.4), encoded by WP_067631260.1 or WP_067631263.1 or WP_067633781.1.
- Phosphate + Xanthosine <-> Alpha-D-Ribose 1-phosphate + Xanthine in the cytosol. Purine-nucleoside phosphorylase (Xanthosine) (EC 2.4.2.1), encoded by WP_067629780.1.
- Adenosine + Phosphate <-> Adenine + Alpha-D-Ribose 1-phosphate in the cytosol. Purine-nucleoside phosphorylase (Adenosine) (EC 2.4.2.1), encoded by WP_067629780.1.
- Adenine + 5-Phospho-alpha-D-ribose 1-diphosphate -> AMP + Diphosphate in the cytosol. Adenine phosphoribosyltransferase (EC 2.4.2.8), encoded by WP_067639168.1.
- Guanosine + Phosphate <-> Guanine + Alpha-D-Ribose 1-phosphate in the cytosol. Purine-nucleoside phosphorylase (Guanosine) (EC 2.4.2.15), encoded by WP_067629780.1.
- Guanine + H+ + H2O -> Ammonium + Xanthine in the cytosol. Guanine deaminase (EC 3.5.4.3), encoded by WP_067636534.1.
- H2O + NAD+ + Xanthine -> H+ + NADH + Urate in the cytosol. Xanthine dehydrogenase (EC 1.17.1.4), encoded by WP_067628504.1 or WP_067631260.1 or WP_067631263.1 or WP_067633781.1.
- Guanine + 5-Phospho-alpha-D-ribose 1-diphosphate -> GMP + Diphosphate in the cytosol. Guanine phosphoribosyltransferase (EC 2.4.2.8), encoded by WP_067629054.1 or WP_067639168.1.
- ATP + GMP <-> ADP + GDP in the cytosol. Guanylate kinase (GMP:ATP) (EC 2.7.4.8), encoded by WP_067632459.1.
- GMP + H2O -> Guanosine + Phosphate in the cytosol. 5'-nucleotidase (GMP) (EC 3.1.3.5), encoded by WP_067633935.1.
- Inosine + Phosphate <-> Hypoxanthine + Alpha-D-Ribose 1-phosphate in the cytosol. Purine-nucleoside phosphorylase (Inosine) (EC 2.4.2.15), encoded by WP_067629780.1.
- Hypoxanthine + 5-Phospho-alpha-D-ribose 1-diphosphate -> IMP + Diphosphate in the cytosol. Hypoxanthine phosphoribosyltransferase (Hypoxanthine) (EC 2.4.2.8), encoded by WP_067629054.1.
- ATP + DUDP <-> ADP + DUTP in the cytosol. Nucleoside-diphosphate kinase (ATP:dUDP) (EC 2.7.4.6), encoded by WP_067639520.1 or WP_067640964.1.
- DCTP + H2O -> DCMP + H+ + Diphosphate in the cytosol. Nucleoside triphosphate pyrophosphorylase (dctp) (EC 3.6.1.65), encoded by WP_067632668.1 or WP_067632791.1 or WP_067633158.1 or WP_067639258.1.
- DCMP + H2O -> Deoxycytidine + Phosphate in the cytosol. 5'-nucleotidase (dCMP) (EC 3.1.3.89), encoded by WP_067633935.1.
- 2 GTP -> 2 Diphosphate + Cyclic diguanosine monophosphate in the cytosol. Diguanylate cyclase, encoded by WP_067628148.1 or WP_067632313.1 or WP_067634605.1 or WP_067634793.1 or WP_067634873.1 or WP_067639906.1 or WP_067639908.1 or WP_083946562.1.
- GTP + 2 H2O -> GMP + 2 H+ + 2 Phosphate in the cytosol. GTP diphosphohydrolase (EC 3.6.1.5), encoded by WP_083947011.1.
- GTP + H+ + H2O -> Ammonium + XTP in the cytosol. GTP amine hydrolysis (spontaneous), spontaneous (no gene).
- H2O + XTP -> H+ + Diphosphate + Xanthosine 5'-phosphate in the cytosol. Nucleoside triphosphate pyrophosphorylase (xtp) (EC 3.6.1.66), encoded by WP_067635016.1.
- H2O + Xanthosine 5'-phosphate -> Phosphate + Xanthosine in the cytosol. 5'-nucleotidase (XMP) (EC 3.1.3.5), encoded by WP_067633935.1.
- GTP -> 3',5'-Cyclic GMP + Diphosphate in the cytosol. Guanylate cyclase (EC 4.6.1.2), encoded by WP_067627928.1 or WP_067634177.1.
- 3',5'-Cyclic GMP + H2O -> GMP + H+ in the cytosol. 3',5'-cyclic-nucleotide phosphodiesterase (EC 3.1.4.35), encoded by WP_067629434.1.
- H2O + 5-Phosphoguanylyl(3->5)guanosine -> 2 GMP + H+ in the cytosol. Linear diguanylate phosphodiesterase, no gene assigned.
- ATP + GDP <-> ADP + GTP in the cytosol. Nucleoside-diphosphate kinase (ATP:GDP) (EC 2.7.4.6), encoded by WP_067639520.1 or WP_067640964.1.
- ATP + UDP <-> ADP + UTP in the cytosol. Nucleoside-diphosphate kinase (ATP:UDP) (EC 2.7.4.6), encoded by WP_067639520.1 or WP_067640964.1.
- H2O + UTP -> H+ + Diphosphate + UMP in the cytosol. Nucleoside triphosphate pyrophosphorylase (utp) (EC 3.6.1.8), encoded by WP_067632668.1.
- UTP + Flavodoxin (reduced) - obsolete -> DUTP + H2O + Flavodoxin (oxidized) - obsolete in the cytosol. Ribonucleoside-triphosphate reductase (UTP) (flavodoxin), no gene assigned.
- ATP + H+ + Nicotinate D-ribonucleotide <-> Deamino-NAD+ + Diphosphate in the cytosol. Nicotinate-nucleotide adenylyltransferase (EC 2.7.7.18), encoded by WP_067633158.1 or WP_067640998.1.
- H2O + Xanthosine 5'-phosphate -> Phosphate + Xanthosine in the periplasm. 5'-nucleotidase (XMP) (EC 3.1.3.5), encoded by WP_067634294.1.
- H2O + IMP -> Inosine + Phosphate in the periplasm. 5'-nucleotidase (IMP) (EC 3.1.3.5), encoded by WP_067634294.1.
- H2O + UMP -> Phosphate + Uridine in the periplasm. 5'-nucleotidase (UMP) (EC 3.1.3.5), encoded by WP_067634294.1.
- DCMP + H2O -> Deoxycytidine + Phosphate in the periplasm. 5'-nucleotidase (dCMP) (EC 3.1.3.89), encoded by WP_067634294.1.
- CMP + H2O -> Cytidine + Phosphate in the cytosol. 5'-nucleotidase (CMP) (EC 3.1.3.91), encoded by WP_067633935.1.
- Cytidine + H+ + H2O -> Ammonium + Uridine in the cytosol. Cytidine deaminase (EC 3.5.4.5), encoded by WP_067629693.1.
- CMP + H2O -> Cytidine + Phosphate in the periplasm. 5'-nucleotidase (CMP) (EC 3.1.3.91), encoded by WP_067634294.1.
- DTMP + H2O -> Phosphate + Thymidine in the periplasm. 5'-nucleotidase (dTMP) (EC 3.1.3.89), encoded by WP_067634294.1.
- DAMP + H2O -> Deoxyadenosine + Phosphate in the periplasm. 5'-nucleotidase (dAMP) (EC 3.1.3.89), encoded by WP_067634294.1.
- AMP + H2O -> Adenosine + Phosphate in the cytosol. 5'-nucleotidase (AMP) (EC 3.1.3.5), encoded by WP_067633935.1.
- Adenosine + H+ + H2O -> Inosine + Ammonium in the cytosol. Adenosine deaminase (EC 3.5.4.4), encoded by WP_067629105.1 or WP_067629769.1 or WP_067639469.1.
- Adenosine + ATP -> ADP + AMP + H+ in the cytosol. Adenosine kinase (EC 2.7.1.74), encoded by WP_067629428.1 or WP_067631506.1 or WP_067639520.1.
- AMP + H2O -> Adenosine + Phosphate in the periplasm. 5'-nucleotidase (AMP) (EC 3.1.3.5), encoded by WP_067634294.1.
- DGMP + H2O -> Deoxyguanosine + Phosphate in the periplasm. 5'-nucleotidase (dGMP) (EC 3.1.3.89), encoded by WP_067634294.1.
- GMP + H2O -> Guanosine + Phosphate in the periplasm. 5'-nucleotidase (GMP) (EC 3.1.3.5), encoded by WP_067634294.1.
- GTP + H2O -> GDP + H+ + Phosphate in the cytosol. Nucleoside-triphosphatase (GTP) (EC 3.6.5.6), encoded by WP_067633364.1.
- GTP + H2O -> GMP + H+ + Diphosphate in the cytosol. Nucleoside triphosphate pyrophosphorylase (gtp) (EC 3.6.1.8), encoded by WP_067632668.1.
- ATP + H2O -> AMP + H+ + Diphosphate in the cytosol. Nucleoside triphosphate pyrophosphorylase (atp) (EC 3.6.1.8), encoded by WP_067632668.1.
- GTP + H2O -> Guanosine + Inorganic triphosphate in the cytosol. Nucleoside triphosphate tripolyhydrolase, encoded by WP_067632517.1.
- H+ + Phosphoenolpyruvate + UDP -> Pyruvate + UTP in the cytosol. Pyruvate kinase(2) (EC 2.7.1.40), encoded by WP_067630682.1.
- GDP + H+ + Phosphoenolpyruvate -> GTP + Pyruvate in the cytosol. Pyruvate kinase(3) (EC 2.7.1.40), encoded by WP_067630682.1.
- ADP + Reduced thioredoxin -> DADP + H2O + Oxidized thioredoxin in the cytosol. Ribonucleoside-diphosphate reductase (ADP) (EC 1.17.4.1), encoded by WP_067628749.1 or WP_067636065.1 or WP_067638684.1.
- ATP + DAMP <-> ADP + DADP in the cytosol. Deoxyadenylate kinase (EC 2.7.4.3), encoded by WP_067628179.1 or WP_067629428.1 or WP_067639520.1.
- ATP + DADP <-> ADP + DATP in the cytosol. Nucleoside-diphosphate kinase (ATP:dADP) (EC 2.7.4.6), encoded by WP_067639520.1 or WP_067640964.1.
- DATP + H2O -> DAMP + H+ + Diphosphate in the cytosol. Nucleoside triphosphate pyrophosphorylase (datp) (EC 3.6.1.19), encoded by WP_067632668.1.
- DAMP + H2O -> Deoxyadenosine + Phosphate in the cytosol. 5'-nucleotidase (dAMP) (EC 3.1.3.89), encoded by WP_067633935.1.
- Deoxyadenosine + H+ + H2O -> Deoxyinosine + Ammonium in the cytosol. Deoxyadenosine deaminase (EC 3.5.4.4), encoded by WP_067629105.1 or WP_067639469.1.
- GDP + Reduced thioredoxin -> DGDP + H2O + Oxidized thioredoxin in the cytosol. Ribonucleoside-diphosphate reductase (GDP) (EC 1.17.4.1), encoded by WP_067628749.1 or WP_067636065.1 or WP_067638684.1.
- ATP + DGMP <-> ADP + DGDP in the cytosol. Deoxyguanylate kinase (dGMP:ATP) (EC 2.7.4.8), encoded by WP_067632459.1.
- ATP + DGDP <-> ADP + DGTP in the cytosol. Nucleoside-diphosphate kinase (ATP:dGDP) (EC 2.7.4.6), encoded by WP_067639520.1 or WP_067640964.1.
- DGTP + H2O -> DGMP + H+ + Diphosphate in the cytosol. Nucleoside triphosphate pyrophosphorylase (dgtp) (EC 3.6.1.19), encoded by WP_067632668.1.
- DGMP + H2O -> Deoxyguanosine + Phosphate in the cytosol. 5'-nucleotidase (dGMP) (EC 3.1.3.89), encoded by WP_067633935.1.
- DGTP + H2O -> Deoxyguanosine + Inorganic triphosphate in the cytosol. Nucleoside triphosphate tripolyhydrolase (EC 3.1.5.1), encoded by WP_067632517.1.
- Reduced thioredoxin + UDP -> DUDP + H2O + Oxidized thioredoxin in the cytosol. Ribonucleoside-diphosphate reductase (UDP) (EC 1.17.4.1), encoded by WP_067628749.1 or WP_067636065.1 or WP_067638684.1.